One subsystem of AGORA2 Escherichia fergusonii ATCC 35469, a genome-scale metabolic model of Escherichia fergusonii ATCC 35469, version 2.01: 14 reactions and 8 genes.

1. 1-deoxy-D-xylulose 5-phosphate synthase, EC 4.1.3.37
   Glyceraldehyde 3-phosphate + H+ + Pyruvate -> CO2 + 1-deoxy-D-xylulose 5-phosphate  (cytosol)
   Genes: 585054.5.2520.peg

2. 1-deoxy-D-xylulose reductoisomerase, reversible, EC 1.1.1.267
   1-deoxy-D-xylulose 5-phosphate + H+ + NADPH <-> 2-C-methyl-D-erythritol 4-phosphate + NADP+  (cytosol)
   Genes: g.2499.peg.1616

3. 2-C-methyl-D-erythritol 4-phosphate cytidylyltransferase, EC 2.7.7.60
   2-C-methyl-D-erythritol 4-phosphate + CTP + H+ -> 4-(cytidine 5-diphospho)-2-C-methyl-D-erythritol + Diphosphate  (cytosol)
   Genes: g.2499.peg.2372

4. 4-(cytidine 5-diphospho)-2-C-methyl-D-erythritol kinase, EC 2.7.1.148
   4-(cytidine 5-diphospho)-2-C-methyl-D-erythritol + ATP -> 2-phospho-4-(cytidine 5-diphospho)-2-C-methyl-D-erythritol + ADP + H+  (cytosol)
   Genes: g.2499.peg.53

5. 2-C-methyl-D-erythritol 2,4-cyclodiphosphate synthase, EC 4.6.1.12
   2-phospho-4-(cytidine 5-diphospho)-2-C-methyl-D-erythritol -> 2-C-methyl-D-erythritol 2,4-cyclodiphosphate + CMP  (cytosol)
   Genes: g.2499.peg.2395

6. 2C-methyl-D-erythritol 2,4 cyclodiphosphate dehydratase, EC 1.17.7.1
   2-C-methyl-D-erythritol 2,4-cyclodiphosphate + NADH -> 1-hydroxy-2-methyl-2-(E)-butenyl 4-diphosphate + H2O + NAD+  (cytosol)
   Genes: g.2499.peg.3036

7. 1-hydroxy-2-methyl-2-(E)-butenyl 4-diphosphate reductase (dmpp), EC 1.17.1.2
   1-hydroxy-2-methyl-2-(E)-butenyl 4-diphosphate + H+ + NADH -> Dimethylallyl diphosphate + H2O + NAD+  (cytosol)
   Genes: g.2499.peg.1658

8. 4-hydroxy-3-methylbut-2-enyl diphosphate reductase (NADP), reversible, EC 1.17.1.2
   1-hydroxy-2-methyl-2-(E)-butenyl 4-diphosphate + H+ + NADPH <-> Dimethylallyl diphosphate + H2O + NADP+  (cytosol)
   Genes: g.2499.peg.1658

9. 1-hydroxy-2-methyl-2-(E)-butenyl 4-diphosphate reductase (ipdp), EC 1.17.1.2
   1-hydroxy-2-methyl-2-(E)-butenyl 4-diphosphate + H+ + NADH -> H2O + Isopentenyl diphosphate + NAD+  (cytosol)
   Genes: g.2499.peg.1658

10. geranylgeranyltranstransferase, EC 2.5.1.81
   2-trans,6-trans,10-trans-geranylgeranyl diphosphate(3-) + Isopentenyl diphosphate -> all-trans-Pentaprenyl diphosphate + Diphosphate  (cytosol)
   Genes: g.2499.peg.2488

11. trans-pentaprenyltranstransferase, EC 2.5.1.90
   Isopentenyl diphosphate + all-trans-Pentaprenyl diphosphate -> all-trans-Hexaprenyl diphosphate + Diphosphate  (cytosol)
   Genes: g.2499.peg.2488

12. trans-hexaprenyltranstransferase, EC 2.5.1.30
   all-trans-Hexaprenyl diphosphate + Isopentenyl diphosphate -> all-trans-Heptaprenyl diphosphate + Diphosphate  (cytosol)
   Genes: g.2499.peg.2488

13. all-trans-Heptaprenyltransferase, EC 2.5.1.90
   all-trans-Heptaprenyl diphosphate + Isopentenyl diphosphate -> all-trans-Octaprenyl diphosphate + Diphosphate  (cytosol)
   Genes: g.2499.peg.2488

14. isopentenyl-diphosphateNAD(P)+ oxidoreductase, EC 1.17.1.2
   1-hydroxy-2-methyl-2-(E)-butenyl 4-diphosphate + H+ + NADPH -> H2O + Isopentenyl diphosphate + NADP+  (cytosol)
   Genes: g.2499.peg.1658

Subsystem: Terpenoid backbone biosynthesis